Pentose phosphate pathway in Stenotrophomonas rhizophila PCA13
Subsystem of AGORA2 Stenotrophomonas rhizophila PCA13, a genome-scale metabolic model of Stenotrophomonas rhizophila PCA13, version 2.01. It holds 18 reactions and 16 genes.

reaction | equation | compartment | EC | gene rule | PMID
Deoxyribokinase | ATP + 2-deoxy-D-ribose => 2-deoxy-D-ribose 5-phosphate(2-) + ADP + H+ | cytosol | 2.7.1.15 | g.245260.CDS.3273 | -
beta-D-Glucose-6-phosphateNADP+ 1-oxoreductase | beta-D-glucose 6-phosphate + NADP+ <=> 6-phospho-D-glucono-1,5-lactone + H+ + NADPH | cytosol | 1.1.1.49 | g.245260.CDS.2016 | -
6-Phosphogluconolactonase | 6-phospho-D-glucono-1,5-lactone + H2O => 6-Phospho-D-gluconate + H+ | cytosol | 3.1.1.31 | g.245260.CDS.2018 | -
6-phosphogluconate dehydratase | 6-Phospho-D-gluconate => 2-Dehydro-3-deoxy-D-gluconate 6-phosphate + H2O | cytosol | 4.2.1.12 | g.245260.CDS.2587 | -
2-dehydro-3-deoxy-D-gluconate-6-phosphate | 2-Dehydro-3-deoxy-D-gluconate 6-phosphate <=> Glyceraldehyde 3-phosphate + Pyruvate | cytosol | 4.1.2.14 | (g.245260.CDS.3546 or g.245260.CDS.2977) and (g.245260.CDS.2977 or g.245260.CDS.3546) | -
Transaldolase | Glyceraldehyde 3-phosphate + Sedoheptulose 7-phosphate <=> D-Erythrose 4-phosphate + D-Fructose 6-phosphate | cytosol | 2.2.1.2 | g.245260.CDS.3596 | -
Sedoheptulose 1,7-bisphosphate D-glyceraldehyde-3-phosphate-lyase | Sedoheptulose 1,7-bisphosphate <=> Dihydroxyacetone phosphate + D-Erythrose 4-phosphate | cytosol | 4.1.2.13 | g.245260.CDS.942 | -
Transketolase | D-Erythrose 4-phosphate + D-xylulose 5-phosphate(2-) <=> D-Fructose 6-phosphate + Glyceraldehyde 3-phosphate | cytosol | 2.2.1.1 | g.245260.CDS.580 | -
Transketolase | alpha-D-Ribose 5-phosphate + D-xylulose 5-phosphate(2-) <=> Glyceraldehyde 3-phosphate + Sedoheptulose 7-phosphate | cytosol | 2.2.1.1 | g.245260.CDS.580 | -
ATPSedoheptulose 7-phosphate 1-phosphotransferase | ATP + Sedoheptulose 7-phosphate => ADP + H+ + Sedoheptulose 1,7-bisphosphate | cytosol | 2.7.1.11 | g.245260.CDS.102 | -
Phosphogluconate Dehydrogenase | 6-Phospho-D-gluconate + NADP+ => CO2 + NADPH + D-ribulose 5-phosphate(2-) | cytosol | 1.1.1.351, 1.1.1.44 | g.245260.CDS.214 | -
Ribulose 5-Phosphate 3-Epimerase | D-ribulose 5-phosphate(2-) <=> D-xylulose 5-phosphate(2-) | cytosol | 5.1.3.1 | g.245260.CDS.554 or g.245260.CDS.3050 | -
Ribose-5-Phosphate Isomerase | alpha-D-Ribose 5-phosphate <=> D-ribulose 5-phosphate(2-) | cytosol | 5.3.1.6 | g.245260.CDS.188 | -
phosphogluconate dehydrogenase, NAD-dependent | 6-Phospho-D-gluconate + NAD+ => CO2 + NADH + D-ribulose 5-phosphate(2-) | cytosol | - | g.245260.CDS.214 | -
glucose 6-phosphate dehydrogenase | D-Glucose 6-phosphate + NADP+ => 6-phospho-D-glucono-1,5-lactone + H+ + NADPH | cytosol | - | g.245260.CDS.2016 | -
Ribokinase | ATP + D-ribose => ADP + H+ + alpha-D-Ribose 5-phosphate | cytosol | 2.7.1.15 | g.245260.CDS.3273 | -
Phosphoribosylpyrophosphate Synthetase | ATP + alpha-D-Ribose 5-phosphate <=> AMP + H+ + 5-Phospho-alpha-D-ribose 1-diphosphate | cytosol | 2.7.6.1 | g.245260.CDS.3083 | -
Xylulokinase | ATP + D-xylulose => ADP + H+ + D-xylulose 5-phosphate(2-) | cytosol | 2.7.1.17 | g.245260.CDS.1012 | -